MapMan bin: Cellular respiration > oxidative phosphorylation > NADH dehydrogenase complex > non-core modules > alpha subcomplex > component NDUFA7
Species: Punica granatum
Database: MapMan bin assignment (PLAZA 5.0)
Identifier: 2.4.1.4.1.6
Parent bin: Cellular respiration > oxidative phosphorylation > NADH dehydrogenase complex > non-core modules > alpha subcomplex

Genes assigned to this bin (1):
- PGR044G0931
